Organism: Arthrobacter yangruifuii. Proteins placed by automatic annotation (unreviewed entries).

Sub-pathway: UDP from UMP (UMPK route)
Step 1 of 1: UMP kinase (EC 2.7.4.22). Genes: pyrH (GD627_13845, A0A5N6MG88)
  UMP + ATP = UDP + ADP [RHEA:24400]

Sub-pathway: CTP from UDP
Step 2 of 2: CTP synthase (glutamine hydrolyzing) (EC 6.3.4.2). Genes: pyrG (GD627_10905, A0A5N6MIQ4)
  UTP + L-glutamine + ATP + H2O = CTP + L-glutamate + ADP + phosphate + 2 H(+) [RHEA:26426]
  UTP + NH4(+) + ATP = CTP + ADP + phosphate + 2 H(+) [RHEA:16597]
  L-glutamine + H2O = L-glutamate + NH4(+) [RHEA:15889]

Pathway: CTP biosynthesis via de novo pathway (pyrimidine metabolism) in Arthrobacter yangruifuii.
